# Multi-process regulation > phosphatidylinositol and inositol phosphate system > biosynthesis > inositol phosphate kinase activities

Organism: Elaeis guineensis
Source: MapMan bin assignment (PLAZA 5.0)

Multi-process regulation > phosphatidylinositol and inositol phosphate system > biosynthesis > inositol phosphate kinase activities > inositol pentakisphosphate kinase (IPK1) (1):
- p5.00_sc00036_p0201

Multi-process regulation > phosphatidylinositol and inositol phosphate system > biosynthesis > inositol phosphate kinase activities > inositol polyphosphate multikinase (IPK2) (2):
- p5.00_sc00046_p0022
- p5.00_sc00177_p0020

Multi-process regulation > phosphatidylinositol and inositol phosphate system > biosynthesis > inositol phosphate kinase activities > inositol polyphosphate kinase (ITPK) (6):
- p5.00_sc00002_p0077
- p5.00_sc00009_p0057
- p5.00_sc00011_p0106
- p5.00_sc00030_p0085
- p5.00_sc00123_p0041
- p5.00_sc00696_p0003

Multi-process regulation > phosphatidylinositol and inositol phosphate system > biosynthesis > inositol phosphate kinase activities > inositol trisphosphate kinase (ITPK4) (1):
p5.00_sc00060_p0037

Multi-process regulation > phosphatidylinositol and inositol phosphate system > biosynthesis > inositol phosphate kinase activities > bifunctional inositol pyrophosphate kinase and phosphatase (VIP) (2):
p5.00_sc00027_p0099 p5.00_sc00027_p0098

Identifier: 27.5.1.5
Parent bin: Multi-process regulation > phosphatidylinositol and inositol phosphate system > biosynthesis
Child terms with annotated genes: Multi-process regulation > phosphatidylinositol and inositol phosphate system > biosynthesis > inositol phosphate kinase activities > inositol pentakisphosphate kinase (IPK1) (1); Multi-process regulation > phosphatidylinositol and inositol phosphate system > biosynthesis > inositol phosphate kinase activities > inositol polyphosphate multikinase (IPK2) (2); Multi-process regulation > phosphatidylinositol and inositol phosphate system > biosynthesis > inositol phosphate kinase activities > inositol polyphosphate kinase (ITPK) (6); Multi-process regulation > phosphatidylinositol and inositol phosphate system > biosynthesis > inositol phosphate kinase activities > inositol trisphosphate kinase (ITPK4) (1); Multi-process regulation > phosphatidylinositol and inositol phosphate system > biosynthesis > inositol phosphate kinase activities > bifunctional inositol pyrophosphate kinase and phosphatase (VIP) (2)
